627089.4 (emmamglass/ProbioticsAndWomensHealth): Lysine biosynthesis
Organism: Mycobacterium simulans
11 reactions and 29 genes.
The model file names no subsystems; reactions are grouped by the subsystem or pathway that their identifiers have in BiGG, VMH, KEGG or MetaCyc, so a group may be only a fragment of its pathway.
Gene identifiers with a prefix, such as mana:MAMMFC1_02826, appear to be sequence matches in KEGG and can belong to other species.

1. N6-(L-1,3-Dicarboxypropyl)-L-Lysine:Nad+ Oxidoreductase (L-Lysine-Forming) (rxn00510_c), EC 1.5.1.7
   Saccharopine + H2O + NAD ⇌ L-Lysine + NADH + 2-Oxoglutarate + H+  (cytosol)
   Genes: mana:MAMMFC1_02826 or msm:MSMEG_4632

2. N-Succinyl-L-2,6-Diaminoheptanedioate:2-Oxoglutarate Amino-Transferase (rxn03087_c), EC 2.6.1.17
   N-Succinyl-L-2,6-diaminopimelate + 2-Oxoglutarate ⇌ N-Succinyl-L-2-amino-6-oxopimelate + L-Glutamate  (cytosol)
   Genes: mnv:MNVI_45700 or mbk:K60_009160 or crd:CRES_0728 or mhad:B586_12495 or mfj:MFLOJ_44160

3. 2-Aminoadipic Aminotransferase (rxn17384_c), EC 2.6.1.39
   2-Oxoglutarate + L-2-Aminoadipate ⇌ 2-Oxoadipate + L-Glutamate  (cytosol)
   Genes: mas:Mahau_2250 or sus:Acid_0291 or sgb:WQO_12230

4. Succinyl-Coa:2,3,4,5-Tetrahydropyridine-2,6-Dicarboxylate N-Succinyltransferase (rxn03031_c), EC 2.3.1.117
   tetrahydrodipicolinate + H2O + Succinyl-CoA ⇌ N-Succinyl-L-2-amino-6-oxopimelate + CoA  (cytosol)
   Genes: mtn:ERDMAN_1344 or slau:SLA_1436

5. N-Succinyl-LL-2,6-diaminoheptanedioate amidohydrolase (rxn01973_c), EC 3.5.1.18
   N-Succinyl-L-2,6-diaminopimelate + H2O ⇌ LL-2,6-Diaminopimelate + Succinate  (cytosol)
   Genes: sgg:SGGBAA2069_c18030 or hali:BV210_17055 or mce:MCAN_12171

6. DAPE (rxn27789_c), EC 5.1.1.7
   LL-2,6-Diaminopimelate ⇌ meso-2,6-Diaminopimelate  (cytosol)
   Genes: mmae:MMARE11_19110

7. Udp-N-Acetylmuramoyl-L-Alanyl-D-Glutamate:(L)-Meso-2,6-Diaminoheptanedioate Gamma-Ligase (Adp-Forming) (rxn02011_c), EC 6.3.2.13
   meso-2,6-Diaminopimelate + UDP-N-acetylmuramoyl-L-alanyl-D-glutamate + ATP → UDP-N-acetylmuramoyl-L-alanyl-D-gamma-glutamyl-meso-2-6-diaminopimelate + ADP + Phosphate + H+  (cytosol)
   Genes: mcz:BN45_50485

8. UDP-N-acetylmuramoyl-L-alanyl-D-glutamyl-meso-2,6-diaminopimeloyl-D-alanyl-D-alanine synthetase (rxn13914_c), EC 6.3.2.10, 6.3.2.15
   Ala-Ala + UDP-N-acetylmuramoyl-L-alanyl-D-gamma-glutamyl-meso-2-6-diaminopimelate + ATP ⇌ UDP-N-acetylmuramoyl-L-alanyl-D-glutamyl-6-carboxy-L-lysyl-D-alanyl- D-alanine + ADP + Phosphate + H+  (cytosol)
   Genes: dsf:UWK_01734 or hmo:HM1_1592 or net:Neut_0908 or mkn:MKAN_02710 or halk:CUU95_12670

9. DAP-decarboxylase (rxn27788_c), EC 4.1.1.20
   H+ + meso-2,6-Diaminopimelate → CO2 + L-Lysine  (cytosol)
   Genes: caer:CSV91_01285 or mavi:RC58_14250 or mmi:MMAR_4104 or alo:CRK58265 or odi:ODI_R2449

10. (S)-2,3,4,5-tetrahydropyridine-2,6-dicarboxylate:NAD(P)+ oxidoreductase (rxn27816_c), EC 1.3.1.26
   NAD + tetrahydrodipicolinate ⇌ Dihydrodipicolinate + NADH + H+  (cytosol)
   Genes: mir:OCQ_36100 or msao:MYCSP_03185

11. (S)-2,3,4,5-tetrahydropyridine-2,6-dicarboxylate:NAD(P)+ oxidoreductase (rxn27815_c), EC 1.3.1.26
   NADP + tetrahydrodipicolinate ⇌ NADPH + H+ + Dihydrodipicolinate  (cytosol)
   Genes: mir:OCQ_36100 or msao:MYCSP_03185

Genes: dsf:UWK_01734, hmo:HM1_1592, net:Neut_0908, mkn:MKAN_02710, halk:CUU95_12670, mcz:BN45_50485, mana:MAMMFC1_02826, msm:MSMEG_4632, caer:CSV91_01285, mavi:RC58_14250, mmi:MMAR_4104, alo:CRK58265, odi:ODI_R2449, mnv:MNVI_45700, mbk:K60_009160, crd:CRES_0728, mhad:B586_12495, mfj:MFLOJ_44160, sgg:SGGBAA2069_c18030, hali:BV210_17055, mce:MCAN_12171, mtn:ERDMAN_1344, slau:SLA_1436, mir:OCQ_36100, msao:MYCSP_03185, mas:Mahau_2250, sus:Acid_0291, sgb:WQO_12230, mmae:MMARE11_19110